One subsystem of 1926276.3 (emmamglass/ProbioticsAndWomensHealth), a genome-scale metabolic model of Actinomyces culturomici: 4 reactions and 1 gene.
The model file names no subsystems; reactions are grouped by the subsystem or pathway that their identifiers have in BiGG, VMH, KEGG or MetaCyc, so a group may be only a fragment of its pathway.
The model names genes by KEGG entries, such as aci:ACIAD1575. These are probably homologs, not this organism's own genes.

- (+)-Linalool + NADH + O2 + H+ -> (E)-3,7-Dimethylocta-1,6-diene-3,8-diol + H2O + NAD in the cytosol. (+)-linalool,NADH:oxygen oxidoreductase (8-hydroxylating) (EC 1.14.13.151), encoded by aci:ACIAD1575.
- NADH + O2 + H+ + (E)-3,7-Dimethylocta-1,6-diene-3,8-diol -> (2E)-6-hydroxy-2,6-dimethylocta-2,7-dienal + 2 H2O + NAD in the cytosol. 8-hydroxylinalool,NADH:oxygen 8-oxidoreductase (EC 1.14.13.-, 1.14.13.151), encoded by aci:ACIAD1575.
- (-)-3,7-dimethyl-1,6-octadien-3-ol + NADH + O2 + H+ -> H2O + NAD + (E)-3,7-Dimethylocta-1,6-diene-3,8-diol in the cytosol. (-)-linalool,NADH:oxygen oxidoreductase (8-hydroxylating) (EC 1.14.13.151), encoded by aci:ACIAD1575.
- H2O + Geranyldiphosphate <-> Fenchyl alcohol + PPi + H+ in the cytosol. Geranyl-Diphosphate Diphosphate-Lyase [Cyclizing, (-)-Endo-Fenchol-Forming] (EC 4.2.3.10), no gene assigned.

Subsystem: Monoterpenoid biosynthesis